A KEGG organism pathway
Organism: Vibrio vulnificus 93U204 (Prokaryotes > Bacteria > other Gammaproteobacteria > Vibrio)
Projected from a reference pathway through KEGG orthologs, so not all of it need apply to this organism.

## Reaction sequence 1
1. D-Galactose <=> alpha-D-Galactose (R10619, EC 5.1.3.3). Catalysed by aldose 1-epimerase: galM (VV93_v1c23540).
2. alpha-D-Galactose => alpha-D-Galactose 1-phosphate. ATP + alpha-D-Galactose <=> ADP + alpha-D-Galactose 1-phosphate (R01092, EC 2.7.1.6). Catalysed by galactokinase: VV93_v1c23550.
3. alpha-D-Galactose 1-phosphate + UDP-glucose <=> UDP-alpha-D-galactose + D-Glucose 1-phosphate. UDP-glucose + alpha-D-Galactose 1-phosphate <=> D-Glucose 1-phosphate + UDP-alpha-D-galactose (R00955, EC 2.7.7.12). Catalysed by UDPglucose--hexose-1-phosphate uridylyltransferase: VV93_v1c23560, VV93_v1c44870.
4. UDP-alpha-D-galactose <=> UDP-glucose. UDP-glucose <=> UDP-alpha-D-galactose (R00291, EC 5.1.3.2). Catalysed by UDP-glucose 4-epimerase: VV93_v1c23570, VV93_v1c27540, VV93_v1c44880.

## Further reactions
- D-Tagatose 6-phosphate <=> D-Tagatose 1,6-bisphosphate. D-Tagatose 6-phosphate + ATP <=> D-Tagatose 1,6-bisphosphate + ADP (R03236, EC 2.7.1.11). Catalysed by 6-phosphofructokinase 1: pfkA (VV93_v1c28320).
- D-Tagatose 1,6-bisphosphate <=> Glycerone phosphate + D-Glyceraldehyde 3-phosphate (R01069, EC 4.1.2.40). Catalysed by tagatose 1,6-diphosphate aldolase GatY/KbaY: gatY (VV93_v1c44110); D-tagatose-1,6-bisphosphate aldolase subunit GatZ/KbaZ: VV93_v1c44200.
- D-Tagatose 6-phosphate <=> D-Tagatose 1,6-bisphosphate. CTP + D-Tagatose 6-phosphate <=> CDP + D-Tagatose 1,6-bisphosphate (R03237, EC 2.7.1.11). Catalysed by 6-phosphofructokinase 1: pfkA.
- D-Tagatose 6-phosphate <=> D-Tagatose 1,6-bisphosphate. UTP + D-Tagatose 6-phosphate <=> UDP + D-Tagatose 1,6-bisphosphate (R03238, EC 2.7.1.11). Catalysed by 6-phosphofructokinase 1: pfkA.
- D-Tagatose 6-phosphate <=> D-Tagatose 1,6-bisphosphate. ITP + D-Tagatose 6-phosphate <=> IDP + D-Tagatose 1,6-bisphosphate (R03239, EC 2.7.1.11). Catalysed by 6-phosphofructokinase 1: pfkA.
- Lactose => alpha-D-Glucose + D-Galactose. Lactose + H2O <=> alpha-D-Glucose + D-Galactose (R01678, EC 3.2.1.23). Catalysed by beta-galactosidase: VV93_v1c31610; evolved beta-galactosidase subunit alpha: ebgA (VV93_v1c23600); evolved beta-galactosidase subunit beta: ebgC (VV93_v1c23610).
- Galactan => D-Galactose. Galactan + H2O <=> D-Galactose + Galactan (R01105, EC 3.2.1.23). Catalysed by beta-galactosidase: VV93_v1c31610.
- alpha-D-Galactosyl-(1->3)-1D-myo-inositol <=> D-Galactose + myo-Inositol. alpha-D-Galactosyl-(1->3)-1D-myo-inositol + H2O <=> myo-Inositol + D-Galactose (R01194, EC 3.2.1.22). Catalysed by alpha-galactosidase: VV93_v1c12920, VV93_v1c31630.
- Raffinose => Sucrose. Raffinose + H2O <=> D-Galactose + Sucrose (R01103, EC 3.2.1.22). Catalysed by alpha-galactosidase: VV93_v1c12920, VV93_v1c31630.
- Sucrose => D-Glucose + D-Fructose. Sucrose + H2O <=> D-Fructose + D-Glucose (R00801, EC 3.2.1.10, 3.2.1.20). Catalysed by oligo-1,6-glucosidase: VV93_v1c37520; alpha-glucosidase: malZ (VV93_v1c18920).
- Melibiose => D-Galactose + D-Glucose. Melibiose + H2O <=> D-Galactose + D-Glucose (R01101, EC 3.2.1.22). Catalysed by alpha-galactosidase: VV93_v1c12920, VV93_v1c31630.
- Stachyose => D-Galactose + Raffinose. Stachyose + H2O <=> Raffinose + D-Galactose (R03634, EC 3.2.1.22). Catalysed by alpha-galactosidase: VV93_v1c12920, VV93_v1c31630.
- D-Gal alpha 1->6D-Gal alpha 1->6D-Glucose => Melibiose + D-Galactose. D-Gal alpha 1->6D-Gal alpha 1->6D-Glucose + H2O <=> D-Galactose + Melibiose (R05549, EC 3.2.1.22). Catalysed by alpha-galactosidase: VV93_v1c12920, VV93_v1c31630.
- D-Glucose 1-phosphate <=> UDP-glucose. UTP + D-Glucose 1-phosphate <=> Diphosphate + UDP-glucose (R00289, EC 2.7.7.9). Catalysed by UTP--glucose-1-phosphate uridylyltransferase: VV93_v1c26770.
- D-Glucose 1-phosphate <=> alpha-D-Glucose 6-phosphate (R00959, EC 5.4.2.2). Catalysed by phosphoglucomutase: VV93_v1c09430.
- 3-beta-D-Galactosyl-sn-glycerol <=> Glycerol + D-Galactose. 3-beta-D-Galactosyl-sn-glycerol + H2O <=> D-Galactose + Glycerol (R01104, EC 3.2.1.22). Catalysed by alpha-galactosidase: VV93_v1c12920, VV93_v1c31630.
- Epimelibiose <=> D-Mannose + D-Galactose. Epimelibiose + H2O <=> D-Mannose + D-Galactose (R01329, EC 3.2.1.22). Catalysed by alpha-galactosidase: VV93_v1c12920, VV93_v1c31630.
- Melibiitol <=> D-Sorbitol + D-Galactose. Melibiitol + H2O <=> D-Sorbitol + D-Galactose (R02926, EC 3.2.1.22). Catalysed by alpha-galactosidase: VV93_v1c12920, VV93_v1c31630.
- N-Acetyl-D-galactosamine => N-Acetyl-D-galactosamine 6-phosphate. N-Acetyl-D-galactosamine + Protein N(pi)-phospho-L-histidine <=> N-Acetyl-D-galactosamine 6-phosphate + Protein histidine (R08366, EC 2.7.1.-). Catalysed by N-acetylgalactosamine PTS system EIIA component: VV93_v1c44150; N-acetylgalactosamine PTS system EIIB component: VV93_v1c44180; N-acetylgalactosamine PTS system EIIC component: VV93_v1c44170; N-acetylgalactosamine PTS system EIID component: VV93_v1c44160.
- N-Acetyl-D-galactosamine 6-phosphate => D-Galactosamine 6-phosphate. N-Acetyl-D-galactosamine 6-phosphate + H2O <=> D-Galactosamine 6-phosphate + Acetate (R05168, EC 3.5.1.-). Catalysed by N-acetylgalactosamine-6-phosphate deacetylase: VV93_v1c44120.
- D-Galactosamine 6-phosphate => D-Tagatose 6-phosphate. D-Galactosamine 6-phosphate + H2O <=> D-Tagatose 6-phosphate + Ammonia (R08365, EC 3.5.99.-). Catalysed by D-galactosamine 6-phosphate deaminase/isomerase: VV93_v1c44190.
- D-Galactosamine => D-Galactosamine 6-phosphate. D-Galactosamine + Protein N(pi)-phospho-L-histidine <=> D-Galactosamine 6-phosphate + Protein histidine (R08367, EC 2.7.1.-). Catalysed by N-acetylgalactosamine PTS system EIIA component: VV93_v1c44150.

## Compounds on the reference map, across all species
UDP-glucose; D-Glucose; UDP-alpha-D-galactose; D-Fructose 6-phosphate; Sucrose; D-Fructose; D-Glucose 1-phosphate; Glycerone phosphate; Glycerol; D-Glyceraldehyde 3-phosphate; D-Galactose; myo-Inositol; D-Mannose; Lactose; alpha-D-Glucose; alpha-D-Galactose 1-phosphate; Raffinose; D-Glyceraldehyde; alpha-D-Glucose 6-phosphate; D-Sorbitol; D-Tagatose; D-Galactonate; alpha-D-Galactose; D-Tagatose 6-phosphate; D-Galactose 6-phosphate; N-Acetyl-D-galactosamine; 2-Dehydro-3-deoxy-D-galactonate; alpha-D-Galactosyl-(1->3)-1D-myo-inositol; 2-Dehydro-3-deoxy-6-phospho-D-galactonate; Stachyose; Galactitol; D-Galactosamine; D-Galactono-1,5-lactone; D-Galactono-1,4-lactone; UDP-alpha-D-galactofuranose; D-Tagatose 1,6-bisphosphate; Lactose 6'-phosphate; Melibiitol; Epimelibiose; 3-beta-D-Galactosyl-sn-glycerol; Melibiose; D-Gal alpha 1->6D-Gal alpha 1->6D-Glucose; Galactan; Galactitol 1-phosphate; N-Acetyl-D-galactosamine 6-phosphate; D-Galactosamine 6-phosphate

The pathway described above: Galactose metabolism - Vibrio vulnificus 93U204
KEGG pathway vvl00052
Class: Metabolism > Carbohydrate metabolism

## Modules complete in this genome
- Galactose degradation, Leloir pathway, galactose => alpha-D-glucose-1P (M00632)
- UDP-Gal biosynthesis, Gal => UDP-Gal (M00554)

## Related pathways
- Glycolysis / Gluconeogenesis; Pentose phosphate pathway; Pentose and glucuronate interconversions; Fructose and mannose metabolism; Amino sugar and nucleotide sugar metabolism
